Organism: Kroppenstedtia pulmonis. Proteins placed by automatic annotation (unreviewed entries).

Member: glycine hydroxymethyltransferase (EC 2.1.2.1). Genes: glyA (GXN76_13010, A0A7D3Y1F4), glyA (GXN76_15545, A0A7D4B3W0)
  (6R)-5,10-methylene-5,6,7,8-tetrahydrofolate + glycine + H2O = (6S)-5,6,7,8-tetrahydrofolate + L-serine [RHEA:15481]
Member: formate--tetrahydrofolate ligase (EC 6.3.4.3). Genes: fhs (GXN76_00595, A0A7D3Y7V3)
  (6S)-5,6,7,8-tetrahydrofolate + formate + ATP = (6R)-10-formyltetrahydrofolate + ADP + phosphate [RHEA:20221]
Member: methylenetetrahydrofolate dehydrogenase (NADP(+)) (EC 1.5.1.5); methenyltetrahydrofolate cyclohydrolase (EC 3.5.4.9). Genes: folD (GXN76_06865, A0A7D3Y1G6)
  (6R)-5,10-methylene-5,6,7,8-tetrahydrofolate + NADP(+) = (6R)-5,10-methenyltetrahydrofolate + NADPH [RHEA:22812]
  (6R)-5,10-methenyltetrahydrofolate + H2O = (6R)-10-formyltetrahydrofolate + H(+) [RHEA:23700]
Other members. Genes: GXN76_01855 (A0A7D4CDD7)

Pathway: tetrahydrofolate interconversion (one-carbon metabolism) in Kroppenstedtia pulmonis.
